A KEGG organism pathway
Organism: Musicola paradisiaca (Prokaryotes > Bacteria > Enterobacteria > Musicola)
Genes are placed on KEGG's reference pathway by orthology. The organism may not use every step.

## Reaction sequence 1
1) D-Fructose 6-phosphate <=> D-Mannose 6-phosphate. D-Mannose 6-phosphate <=> D-Fructose 6-phosphate (R00772, EC 5.3.1.8). Catalysed by mannose-6-phosphate isomerase: Dd703_1902; mannose-1-phosphate guanylyltransferase / mannose-6-phosphate isomerase: Dd703_3281.
2) D-Mannose 6-phosphate <=> D-Mannose 1-phosphate (R01818, EC 5.4.2.8). Catalysed by phosphomannomutase: Dd703_3280.
3) D-Mannose 1-phosphate => GDP-mannose. GTP + D-Mannose 1-phosphate <=> Diphosphate + GDP-mannose (R00885, EC 2.7.7.13). Catalysed by mannose-1-phosphate guanylyltransferase / mannose-6-phosphate isomerase: Dd703_3281.

## Reaction sequence 2
1) GDP-mannose => GDP-4-dehydro-6-deoxy-D-mannose. GDP-mannose <=> GDP-4-dehydro-6-deoxy-D-mannose + H2O (R00888, EC 4.2.1.47). Catalysed by GDPmannose 4,6-dehydratase: Dd703_3277.
2) GDP-4-dehydro-6-deoxy-D-mannose => GDP-6-deoxy-D-talose. GDP-6-deoxy-D-talose + NAD+ <=> GDP-4-dehydro-6-deoxy-D-mannose + NADH + H+ (R03396, EC 1.1.1.135). Catalysed by GDP-6-deoxy-D-talose 4-dehydrogenase: Dd703_3276. Alternatively: GDP-6-deoxy-D-talose + NADP+ <=> GDP-4-dehydro-6-deoxy-D-mannose + NADPH + H+ (R03398, EC 1.1.1.135). Catalysed by GDP-6-deoxy-D-talose 4-dehydrogenase: Dd703_3276.

## Further reactions
- D-Fructose => D-Fructose 6-phosphate. ATP + D-Fructose <=> ADP + D-Fructose 6-phosphate (R00760, EC 2.7.1.4). Catalysed by fructokinase: Dd703_0696, Dd703_2918, Dd703_3592.
- D-Fructose 6-phosphate => D-Fructose 1,6-bisphosphate. ATP + D-Fructose 6-phosphate <=> ADP + D-Fructose 1,6-bisphosphate (R00756, EC 2.7.1.11). Catalysed by 6-phosphofructokinase 1: Dd703_3812.
- D-Fructose 1,6-bisphosphate => D-Fructose 6-phosphate. D-Fructose 1,6-bisphosphate + H2O <=> D-Fructose 6-phosphate + Orthophosphate (R00762, EC 3.1.3.11). Catalysed by fructose-1,6-bisphosphatase II: Dd703_3804; fructose-1,6-bisphosphatase I: Dd703_0542.
- D-Fructose 1,6-bisphosphate <=> D-Glyceraldehyde 3-phosphate. D-Fructose 1,6-bisphosphate <=> Glycerone phosphate + D-Glyceraldehyde 3-phosphate (R01068, EC 4.1.2.13). Catalysed by fructose-bisphosphate aldolase, class II: Dd703_0555.
- D-Glyceraldehyde 3-phosphate <=> Glycerone phosphate (R01015, EC 5.3.1.1). Catalysed by triosephosphate isomerase (TIM): Dd703_3808.
- D-Fructose 1-phosphate <=> Glycerone phosphate + D-Glyceraldehyde (R02568, EC 4.1.2.13). Catalysed by fructose-bisphosphate aldolase, class II: Dd703_0555.
- D-Fructose 1-phosphate => D-Fructose 1,6-bisphosphate. ATP + D-Fructose 1-phosphate <=> ADP + D-Fructose 1,6-bisphosphate (R13203, EC 2.7.1.56). Catalysed by 1-phosphofructokinase: Dd703_2328.
- D-Fructose => D-Fructose 1-phosphate. Protein N(pi)-phospho-L-histidine + D-Fructose <=> Protein histidine + D-Fructose 1-phosphate (R03232, EC 2.7.1.202). Catalysed by fructose PTS system EIIBC or EIIC component: Dd703_2327.
- D-Mannose => D-Mannose 6-phosphate. Protein N(pi)-phospho-L-histidine + D-Mannose <=> Protein histidine + D-Mannose 6-phosphate (R02630, EC 2.7.1.191). Catalysed by mannose PTS system EIIAB component: Dd703_2021; mannose PTS system EIIC component: Dd703_2022; mannose PTS system EIID component: Dd703_2023.
- 2-(alpha-D-Mannosyl)-3-phosphoglycerate => 2-O-(alpha-D-Mannosyl)-D-glycerate. 2-(alpha-D-Mannosyl)-3-phosphoglycerate + H2O <=> 2-O-(alpha-D-Mannosyl)-D-glycerate + Orthophosphate (R05790, EC 3.1.3.70). Catalysed by mannosyl-3-phosphoglycerate phosphatase: Dd703_1889.
- L-Rhamnose <=> L-Rhamnulose (R02437, EC 5.3.1.14). Catalysed by L-rhamnose isomerase: Dd703_3486.
- L-Rhamnulose => L-Rhamnulose 1-phosphate. ATP + L-Rhamnulose <=> ADP + L-Rhamnulose 1-phosphate (R03014, EC 2.7.1.5). Catalysed by rhamnulokinase: Dd703_3485.
- L-Rhamnulose 1-phosphate => (S)-Lactaldehyde + Glycerone phosphate. L-Rhamnulose 1-phosphate <=> Glycerone phosphate + (S)-Lactaldehyde (R02263, EC 4.1.2.19). Catalysed by rhamnulose-1-phosphate aldolase: Dd703_3487.
- 2-Dehydro-3-deoxy-L-rhamnonate => (S)-Lactaldehyde. 2-Dehydro-3-deoxy-L-rhamnonate <=> (S)-Lactaldehyde + Pyruvate (R02261, EC 4.1.2.53). Catalysed by 2-dehydro-3-deoxy-L-rhamnonate aldolase: Dd703_3301.
- alpha-D-Glucose <=> D-Fructose (R00878, EC 5.3.1.5). Catalysed by xylose isomerase: Dd703_0078.
- D-Sorbitol => Sorbitol 6-phosphate. Protein N(pi)-phospho-L-histidine + D-Sorbitol <=> Protein histidine + Sorbitol 6-phosphate (R05820, EC 2.7.1.198). Catalysed by glucitol/sorbitol PTS system EIIA component: Dd703_2151.
- D-Allose 6-phosphate <=> D-Allulose 6-phosphate (R09030, EC 5.3.1.6). Catalysed by ribose 5-phosphate isomerase B: Dd703_2150.
- D-Mannitol 1-phosphate <=> Mannitol. D-Mannitol 1-phosphate + H2O <=> Mannitol + Orthophosphate (R02167, EC 3.1.3.22). Catalysed by mannitol-1-/sugar-/sorbitol-6-phosphatase: Dd703_2556.

This pathway is Fructose and mannose metabolism - Musicola paradisiaca.
KEGG pathway dda00051
Class: Metabolism > Carbohydrate metabolism

## Modules complete in this genome
- GDP-Man biosynthesis, Fru-6P => GDP-Man (M01000)
- GDP-6-deoxy-Tal biosynthesis, GDP-Man => GDP-6-deoxy-Tal (M01019)
